Glutathione metabolism - Ailuropoda melanoleuca (giant panda)
KEGG pathway aml00480
Organism: Ailuropoda melanoleuca (giant panda) (Eukaryotes > Animals > Mammals > Carnivora)
The steps and any description are KEGG's general ones. This genome's genes are matched to them by orthology.
Class: Metabolism > Metabolism of other amino acids

[Glutathione biosynthesis, glutamate => glutathione (module M00118, complete in this genome)]
1. L-Glutamate => gamma-L-Glutamyl-L-cysteine. ATP + L-Glutamate + L-Cysteine <=> ADP + Orthophosphate + gamma-L-Glutamyl-L-cysteine (R00894, EC 6.3.2.2). Catalysed by glutamate---cysteine ligase catalytic subunit: GCLC (100466011); glutamate---cysteine ligase regulatory subunit: GCLM (100479329).
2. gamma-L-Glutamyl-L-cysteine => Glutathione. ATP + gamma-L-Glutamyl-L-cysteine + Glycine <=> ADP + Orthophosphate + Glutathione (R00497, EC 6.3.2.3). Catalysed by glutathione synthase: GSS (100482237).

[Further reactions]
- gamma-L-Glutamyl-L-cysteine => L-Cysteine + 5-Oxoproline. gamma-L-Glutamyl-L-cysteine <=> 5-Oxoproline + L-Cysteine (R02743, EC 4.3.2.9). Catalysed by gamma-glutamylcyclotransferase: GGCT (100475961).
- 5-Oxoproline => L-Glutamate. ATP + 5-Oxoproline + 2 H2O <=> ADP + Orthophosphate + L-Glutamate (R00251, EC 3.5.2.9). Catalysed by 5-oxoprolinase (ATP-hydrolysing): OPLAH (100474045).
- NADPH + Glutathione disulfide => NADP+ + Glutathione. 2 Glutathione + NADP+ <=> Glutathione disulfide + NADPH + H+ (R00115, EC 1.8.1.7). Catalysed by glutathione reductase (NADPH): GSR (100472514).
- Glutathione => Glutathione disulfide. Hydrogen peroxide + 2 Glutathione <=> Glutathione disulfide + 2 H2O (R00274, EC 1.11.1.9). Catalysed by glutathione peroxidase: GPX8 (100475673), 100481682, GPX5 (100473987), GPX6 (100474240), GPX3 (100473120).
- Glutathione => Cys-Gly + L-Glutamate. Glutathione + H2O <=> Cys-Gly + L-Glutamate (R00494, EC 3.4.19.13). Catalysed by gamma-glutamyltranspeptidase / glutathione hydrolase: GGT5 (100477159), GGT1 (100477414), GGT6 (100483968), GGT7 (100469157).
- Cys-Gly => Glycine + L-Cysteine. Cys-Gly + H2O <=> L-Cysteine + Glycine (R00899, EC 3.4.11.1, 3.4.11.2). Catalysed by aminopeptidase N: ANPEP (100483644); cytosol aminopeptidase: LAP3 (100483418).
- Glutathione + L-Amino acid => (5-L-Glutamyl)-L-amino acid + Cys-Gly. Glutathione + L-Amino acid <=> Cys-Gly + (5-L-Glutamyl)-L-amino acid (R01262, EC 2.3.2.2). Catalysed by gamma-glutamyltranspeptidase / glutathione hydrolase: GGT5, GGT1, GGT6, GGT7.
- (5-L-Glutamyl)-L-amino acid <=> 5-Oxoproline + L-Amino acid (R03749, EC 4.3.2.9). Catalysed by gamma-glutamylcyclotransferase: GGCT.
- Glutathione => Glutathione disulfide. Insulin + 2 Glutathione <=> Reduced insulin + Glutathione disulfide (R02824, EC 1.8.4.2). Catalysed by protein-disulfide reductase (glutathione): TXNDC12 (100481735).
- RX + Glutathione => R-S-Glutathione. RX + Glutathione <=> Halide + R-S-Glutathione (R03522, EC 2.5.1.18). Catalysed by glutathione S-transferase: GSTP1 (100466250), 100466745, MGST2 (100470076), 100471068, MGST3 (100475941), GSTT2B (100476155), 100476661, GSTO1 (100480556), 100482926, 100483181, 100483428, GSTM3 (100483677), GSTO2 (100464391), 100465262, MGST1 (100465584), 100466491, 100471564, 100480698, 100480947; glutathione S-transferase kappa 1: GSTK1 (100473554).
- R-S-Glutathione => R-S-Cysteinylglycine + L-Glutamate. R-S-Glutathione + H2O <=> R-S-Cysteinylglycine + L-Glutamate (R03916, EC 2.3.2.2). Catalysed by gamma-glutamyltranspeptidase / glutathione hydrolase: GGT5, GGT1, GGT6, GGT7.
- R-S-Cysteinylglycine => S-Substituted L-cysteine + Glycine. R-S-Cysteinylglycine + H2O <=> S-Substituted L-cysteine + Glycine (R04951, EC 3.4.11.1, 3.4.11.2). Catalysed by aminopeptidase N: ANPEP; cytosol aminopeptidase: LAP3.
- Glutathione => Glutathione disulfide. Protein dithiol + Glutathione disulfide <=> Protein disulfide + 2 Glutathione (R03915, EC 1.8.4.2). Catalysed by protein-disulfide reductase (glutathione): TXNDC12.
- Spermidine => Spermine. S-Adenosylmethioninamine + Spermidine <=> 5'-Methylthioadenosine + Spermine (R02869, EC 2.5.1.22). Catalysed by spermine synthase: SMS (100469558).
- Tryparedoxin => Tryparedoxin disulfide. 2'-Deoxyribonucleoside diphosphate + Tryparedoxin disulfide + H2O <=> Ribonucleoside diphosphate + Tryparedoxin (R08363, EC 1.17.4.1). Catalysed by ribonucleoside-diphosphate reductase subunit M1: RRM1 (100472317); ribonucleoside-diphosphate reductase subunit M2: RRM2 (100484524), RRM2B (100467675).
- Trypanothione => Trypanothione disulfide. 2'-Deoxyribonucleoside diphosphate + Trypanothione disulfide + H2O <=> Ribonucleoside diphosphate + Trypanothione (R08364, EC 1.17.4.1). Catalysed by ribonucleoside-diphosphate reductase subunit M1: RRM1; ribonucleoside-diphosphate reductase subunit M2: RRM2, RRM2B.
- NADP+ => NADPH. Isocitrate + NADP+ <=> 2-Oxoglutarate + CO2 + NADPH + H+ (R00267, EC 1.1.1.42). Catalysed by isocitrate dehydrogenase: IDH1 (100480163), IDH2 (100478074).
- NADP+ => NADPH. 6-Phospho-D-gluconate + NADP+ <=> D-Ribulose 5-phosphate + CO2 + NADPH + H+ (R01528, EC 1.1.1.44). Catalysed by 6-phosphogluconate dehydrogenase: PGD (100479518).
- NADP+ => NADPH. beta-D-Glucose 6-phosphate + NADP+ <=> D-Glucono-1,5-lactone 6-phosphate + NADPH + H+ (R02736, EC 1.1.1.363, 1.1.1.49). Catalysed by glucose-6-phosphate 1-dehydrogenase: G6PD (100469970).
- L-Ornithine => Putrescine. L-Ornithine <=> Putrescine + CO2 (R00670, EC 4.1.1.17). Catalysed by ornithine decarboxylase: ODC1 (100463572).
- Putrescine => Spermidine. S-Adenosylmethioninamine + Putrescine <=> 5'-Methylthioadenosine + Spermidine (R01920, EC 2.5.1.16). Catalysed by spermidine synthase: SRM (100470873).
- Cadaverine => Aminopropylcadaverine. S-Adenosylmethioninamine + Cadaverine <=> 5'-Methylthioadenosine + Aminopropylcadaverine (R08359, EC 2.5.1.16). Catalysed by spermidine synthase: SRM.

[Modules complete in this genome]
- Glutathione biosynthesis, glutamate => glutathione (M00118)
